AMP biosynthesis via de novo pathway in Rotaria magnacalcarata

Class: Purine metabolism. Proteins placed by automatic annotation (unreviewed entries).

Sub-pathway: AMP from IMP
Step 1 of 2: adenylosuccinate synthase (EC 6.3.4.4). Genes: OVN521_LOCUS11877 (A0A819K806), OVN521_LOCUS17735 (A0A819R640), OVN521_LOCUS41798 (A0A820WNI2)
  IMP + L-aspartate + GTP = N(6)-(1,2-dicarboxyethyl)-AMP + GDP + phosphate + 2 H(+) [RHEA:15753]
Step 2 of 2: adenylosuccinate lyase (EC 4.3.2.2). Genes: OVN521_LOCUS13253 (A0A819W827)
  (2S)-2-[5-amino-1-(5-phospho-beta-D-ribosyl)imidazole-4-carboxamido]succinate = 5-amino-1-(5-phospho-beta-D-ribosyl)imidazole-4-carboxamide + fumarate [RHEA:23920]
  N(6)-(1,2-dicarboxyethyl)-AMP = fumarate + AMP [RHEA:16853]

Not placed at a step:
Other members. Genes: OVN521_LOCUS14812 (A0A819NGT6), OVN521_LOCUS41171 (A0A820W0N3)
